Organism: Lotus japonicus
Source: MapMan bin assignment (PLAZA 5.0)

Component MED4 (6):
Lj4g0012826, Lj5g0019559, Lj6g0002066, Lj6g0013650, Lj6g0014683, Lj3g0026232

Component MED7 (1):
LjContig00564g0000037

Component MED9 (1):
Lj3g0009120

Component MED10 (2):
Lj4g0019040, Lj4g0018067

Component MED21 (2):
Lj5g0024394, Lj2g0004276

Component MED31 (1):
Lj5g0003841

MapMan bin: RNA biosynthesis > RNA polymerase II-dependent transcription > transcription co-activation > MEDIATOR complex > middle module
Identifier: 15.3.4.4.2
Parent bin: RNA biosynthesis > RNA polymerase II-dependent transcription > transcription co-activation > MEDIATOR complex
Child terms with annotated genes: RNA biosynthesis > RNA polymerase II-dependent transcription > transcription co-activation > MEDIATOR complex > middle module > component MED4 (6); RNA biosynthesis > RNA polymerase II-dependent transcription > transcription co-activation > MEDIATOR complex > middle module > component MED7 (1); RNA biosynthesis > RNA polymerase II-dependent transcription > transcription co-activation > MEDIATOR complex > middle module > component MED9 (1); RNA biosynthesis > RNA polymerase II-dependent transcription > transcription co-activation > MEDIATOR complex > middle module > component MED10 (2); RNA biosynthesis > RNA polymerase II-dependent transcription > transcription co-activation > MEDIATOR complex > middle module > component MED21 (2); RNA biosynthesis > RNA polymerase II-dependent transcription > transcription co-activation > MEDIATOR complex > middle module > component MED31 (1)
